phaeogem Fistulifera solaris: superpathway of pyrimidine deoxyribonucleotides de novo biosynthesis (E. coli)
Organism: Fistulifera solaris
10 reactions and 74 genes.

1. ribonucleoside-diphosphate reductase beta chain (CDPREDUCT-RXN)
   CDP + a reduced thioredoxin -> dCDP + an oxidized thioredoxin + H2O  (cytosol)
   Genes: (FisN_2Lh595 and FisN_2Hh595) or (FisN_31Hh043 and FisN_31Lh043) or (FisN_26Lh058 and FisN_26Hh058) or (FisN_1Hh202 and FisN_1Lh202) or (FisN_2Lh247 and FisN_2Hh247) or (FisN_13Hh302 and FisN_13Lh302)

2. nucleoside-diphosphate kinase (DCDPKIN-RXN)
   ATP + dCDP -> ADP + dCTP  (cytosol)
   Genes: (FisN_38Hh022 and FisN_38Lh022) or (FisN_22Hu103 and FisN_3Lu215) or (FisN_5Lh470 and FisN_5Hh470) or (FisN_11Lh021 and FisN_11Hh021) or (FisN_2Lh595 and FisN_2Hh595) or (FisN_9Hh351 and FisN_9Lh351) or (FisN_1Hh336 and FisN_1Lh336) or (FisN_5Hh116 and FisN_5Lh116) or (FisN_1Hh202 and FisN_1Lh202) or (FisN_6Lh065 and FisN_6Hh065) or (FisN_10Lh023 and FisN_10Hh023) or (FisN_1Hu034)

3. ribonucleoside-diphosphate reductase beta chain (RIBONUCLEOSIDE-DIP-REDUCTII-RXN)
   CDP + a reduced NrdH glutaredoxin-like protein -> an oxidized NrdH glutaredoxin-like protein + H2O + dCDP  (cytosol)
   Genes: (FisN_26Lh058 and FisN_26Hh058) or (FisN_2Lh595 and FisN_2Hh595) or (FisN_31Hh043) or (FisN_1Hh202) or (FisN_31Lh043) or (FisN_1Lh202)

4. ribonucleoside-diphosphate reductase beta chain (RXN0-722)
   UDP + a reduced NrdH glutaredoxin-like protein -> dUDP + an oxidized NrdH glutaredoxin-like protein + H2O  (cytosol)
   Genes: (FisN_26Lh058 and FisN_26Hh058) or (FisN_2Lh595 and FisN_2Hh595) or (FisN_1Lh202) or (FisN_31Hh043) or (FisN_1Hh202) or (FisN_31Lh043)

5. nucleoside-diphosphate kinase (DUDPKIN-RXN)
   dUDP + ATP -> ADP + dUTP  (cytosol)
   Genes: (FisN_1Hh336 and FisN_1Lh336) or (FisN_11Lh021 and FisN_11Hh021) or (FisN_2Lh595 and FisN_2Hh595) or (FisN_22Hu103 and FisN_3Lu215) or (FisN_38Hh022 and FisN_38Lh022) or (FisN_9Hh351 and FisN_9Lh351) or (FisN_5Hh116 and FisN_5Lh116) or (FisN_1Hu034) or (FisN_5Lh470 and FisN_5Hh470) or (FisN_10Lh023 and FisN_10Hh023) or (FisN_1Hh202 and FisN_1Lh202) or (FisN_6Lh065 and FisN_6Hh065)

6. dUTP pyrophosphatase (DUTP-PYROP-RXN)
   dUTP + H2O -> H+ + dUMP + diphosphate  (cytosol)
   Genes: (FisN_2Lh187 and FisN_2Hh187) or (FisN_29Lu103) or (FisN_12Hh346 and FisN_12Lh346) or (FisN_19Hh255 and FisN_19Lh255) or (FisN_1Lh414 and FisN_1Hh414) or (FisN_22Hh262 and FisN_22Lh262) or (FisN_24Hh172 and FisN_24Lh172) or (FisN_5Hh008 and FisN_5Lh008) or (FisN_23Lh121 and FisN_23Hh121) or (FisN_39Hh015 and FisN_39Lh015) or (FisN_6Lh304 and FisN_6Hh304) or (FisN_23Lh029 and FisN_23Hh029) or (FisN_2Lh527 and FisN_2Hh527) or (FisN_11Hh180 and FisN_11Lh180) or (FisN_25Hh183 and FisN_25Lh183) or (FisN_1Hh207 and FisN_1Lh207) or (FisN_23Lh029 and FisN_1Hh207 and FisN_23Hh029 and FisN_25Lh183 and FisN_25Hh183 and FisN_1Lh207)

7. dihydrofolate reductase / thymidylate synthase (THYMIDYLATESYN-RXN)
   a 5,10-methylenetetrahydrofolate + dUMP -> dTMP + a 7,8-dihydrofolate  (cytosol)
   Genes: (FisN_12Hh144 and FisN_12Lh144) or (FisN_6Lh356 and FisN_6Hh356) or (FisN_35Lh009 and FisN_35Hh009) or (FisN_3Lh090 and FisN_3Hh090) or (FisN_1Hh635 and FisN_1Lh635) or (FisN_1Lh622 and FisN_1Hh622)

8. dTMP kinase (DTMPKI-RXN)
   ATP + dTMP -> ADP + dTDP  (cytosol)
   Genes: FisN_10Lh023 and FisN_10Hh023

9. nucleoside-diphosphate kinase (DTDPKIN-RXN)
   ATP + dTDP -> dTTP + ADP  (cytosol)
   Genes: (FisN_38Hh022 and FisN_38Lh022) or (FisN_22Hu103 and FisN_3Lu215) or (FisN_5Hh116 and FisN_5Lh116) or (FisN_11Lh021 and FisN_11Hh021) or (FisN_9Hh351 and FisN_9Lh351) or (FisN_2Lh595 and FisN_2Hh595) or (FisN_1Hh336 and FisN_1Lh336) or (FisN_1Hu034) or (FisN_5Lh470 and FisN_5Hh470) or (FisN_10Lh023 and FisN_10Hh023) or (FisN_1Hh202 and FisN_1Lh202) or (FisN_6Lh065 and FisN_6Hh065)

10. ribonucleoside-diphosphate reductase beta chain (UDPREDUCT-RXN)
   UDP + a reduced thioredoxin -> dUDP + an oxidized thioredoxin + H2O  (cytosol)
   Genes: (FisN_26Lh058 and FisN_26Hh058) or (FisN_2Lh595 and FisN_2Hh595) or (FisN_31Hh043 and FisN_31Lh043) or (FisN_2Lh247 and FisN_2Hh247) or (FisN_1Hh202 and FisN_1Lh202) or (FisN_13Hh302 and FisN_13Lh302)

Genes: FisN_2Lh595, FisN_2Hh595, FisN_31Hh043, FisN_31Lh043, FisN_26Lh058, FisN_26Hh058, FisN_1Hh202, FisN_1Lh202, FisN_2Lh247, FisN_2Hh247, FisN_13Hh302, FisN_13Lh302, FisN_38Hh022, FisN_38Lh022, FisN_22Hu103, FisN_3Lu215, FisN_5Lh470, FisN_5Hh470, FisN_11Lh021, FisN_11Hh021, FisN_9Hh351, FisN_9Lh351, FisN_1Hh336, FisN_1Lh336, FisN_5Hh116, FisN_5Lh116, FisN_6Lh065, FisN_6Hh065, FisN_10Lh023, FisN_10Hh023, FisN_1Hu034, FisN_2Lh187, FisN_2Hh187, FisN_29Lu103, FisN_12Hh346, FisN_12Lh346, FisN_19Hh255, FisN_19Lh255, FisN_1Lh414, FisN_1Hh414, FisN_22Hh262, FisN_22Lh262, FisN_24Hh172, FisN_24Lh172, FisN_5Hh008, FisN_5Lh008, FisN_23Lh121, FisN_23Hh121, FisN_39Hh015, FisN_39Lh015, FisN_6Lh304, FisN_6Hh304, FisN_23Lh029, FisN_23Hh029, FisN_2Lh527, FisN_2Hh527, FisN_11Hh180, FisN_11Lh180, FisN_25Hh183, FisN_25Lh183, FisN_1Hh207, FisN_1Lh207, FisN_12Hh144, FisN_12Lh144, FisN_6Lh356, FisN_6Hh356, FisN_35Lh009, FisN_35Hh009, FisN_3Lh090, FisN_3Hh090, FisN_1Hh635, FisN_1Lh635, FisN_1Lh622, FisN_1Hh622